Galactose metabolism - Sphingosinithalassobacter sp. LHW66-3
KEGG pathway splw00052
Organism: Sphingosinithalassobacter sp. LHW66-3 (Prokaryotes > Bacteria > Alphaproteobacteria > Sphingosinithalassobacter)
The steps and any description are KEGG's general ones. This genome's genes are matched to them by orthology.
Only part of this genome's gene assignments is listed here.
Class: Metabolism > Carbohydrate metabolism

Reactions:
* UDP-alpha-D-galactose <=> UDP-glucose. UDP-glucose <=> UDP-alpha-D-galactose (R00291, EC 5.1.3.2). Catalysed by UDP-glucose 4-epimerase: galE (ACQ450_12755).
